CTP biosynthesis via de novo pathway in Hypsizygus marmoreus

Class: Pyrimidine metabolism. Proteins placed by automatic annotation (unreviewed entries).

Sub-pathway: CTP from UDP
Step 2 of 2: CTP synthase (glutamine hydrolyzing) (EC 6.3.4.2). Genes: URA7 (Hypma_007265, A0A369KFK6)
  UTP + L-glutamine + ATP + H2O = CTP + L-glutamate + ADP + phosphate + 2 H(+) [RHEA:26426]
